Organism: Oenococcus kitaharae DSM 17330. Proteins placed by automatic annotation (unreviewed entries).

Member: UTP--glucose-1-phosphate uridylyltransferase (EC 2.7.7.9). Genes: OKIT_1003 (G9WFE9)
  alpha-D-glucose 1-phosphate + UTP + H(+) = UDP-alpha-D-glucose + diphosphate [RHEA:19889]

Pathway: nucleotide-sugar metabolism (carbohydrate metabolism) in Oenococcus kitaharae DSM 17330.
